# Predicted complex HAS1-RPL7B-RPL8B
Organism: Saccharomyces cerevisiae S288C
Complex Portal accession: CPX-27493

Components:
1. RPL8B (Large ribosomal subunit protein eL8B, UniProt P29453)
2. HAS1 (ATP-dependent RNA helicase HAS1, UniProt Q03532)
3. RPL7B (Large ribosomal subunit protein uL30B, UniProt Q12213)

Evidence: machine learning method evidence used in automatic assertion (ECO:0008004)